Pathway: Steroid degradation - Pradoshia sp. D12
KEGG pathway prd00984
Organism: Pradoshia sp. D12 (Prokaryotes > Bacteria > Bacilli > Pradoshia)
Derived from the reference map by orthology, which does not show that the pathway is active here.
Class: Metabolism > Xenobiotics biodegradation and metabolism

[Reactions]
- Androstenedione => Androsta-1,4-diene-3,17-dione. Androstenedione + Acceptor <=> Androsta-1,4-diene-3,17-dione + Reduced acceptor (R09884, EC 1.3.99.4). Catalysed by 3-oxosteroid 1-dehydrogenase: F7984_00995, F7984_05355, F7984_10365.
- 3-Hydroxy-9,10-secoandrosta-1,3,5(10)-triene-9,17-dione => 3,4-Dihydroxy-9,10-secoandrosta-1,3,5(10)-triene-9,17-dione. 3-Hydroxy-9,10-secoandrosta-1,3,5(10)-triene-9,17-dione + Reduced FMN + Oxygen <=> 3,4-Dihydroxy-9,10-secoandrosta-1,3,5(10)-triene-9,17-dione + FMN + H2O (R09819, EC 1.14.14.12). Catalysed by 3-hydroxy-9,10-secoandrosta-1,3,5(10)-triene-9,17-dione monooxygenase: F7984_12050.
- 3-[(3aS,4S,5R,7aS)-5-Hydroxy-7a-methyl-1-oxooctahydro-1H-inden-4-yl]-3-oxopropanoyl-CoA => Acetyl-CoA + (3aS,4S,5R,7aS)-5-Hydroxy-7a-methyl-1-oxooctahydro-1H-indene-4-carboxyl-CoA. 3-[(3aS,4S,5R,7aS)-5-Hydroxy-7a-methyl-1-oxooctahydro-1H-inden-4-yl]-3-oxopropanoyl-CoA + CoA <=> (3aS,4S,5R,7aS)-5-Hydroxy-7a-methyl-1-oxooctahydro-1H-indene-4-carboxyl-CoA + Acetyl-CoA (R13479, EC 2.3.1.16). Catalysed by acetyl-CoA acyltransferase: F7984_09675, F7984_10205, F7984_16550.
- 9-Carboxy-6-methyl-3,7-dioxononanoyl-CoA => Acetyl-CoA + 7-Carboxy-4-methyl-5-oxoheptanoyl-CoA. 9-Carboxy-6-methyl-3,7-dioxononanoyl-CoA + CoA <=> 7-Carboxy-4-methyl-5-oxoheptanoyl-CoA + Acetyl-CoA (R13483, EC 2.3.1.16). Catalysed by acetyl-CoA acyltransferase: F7984_09675, F7984_10205, F7984_16550.
- Propanal <=> Propanoyl-CoA. Propanal + NAD+ + CoA <=> Propanoyl-CoA + NADH + H+ (R09097, EC 1.2.1.87). Catalysed by acetaldehyde/propanal dehydrogenase: F7984_12030.
- 3,24-Dioxocholest-4-en-26-oyl-CoA => Propanoyl-CoA + 3-Oxochol-4-en-24-oyl-CoA. 3,24-Dioxocholest-4-en-26-oyl-CoA + CoA <=> 3-Oxochol-4-en-24-oyl-CoA + Propanoyl-CoA (R13467, EC 2.3.1.16). Catalysed by acetyl-CoA acyltransferase: F7984_09675, F7984_10205, F7984_16550.
- 3,22-Dioxochol-4-en-24-oyl-CoA => Acetyl-CoA + 3-Oxopregnene-20-carboxyl-CoA. 3,22-Dioxochol-4-en-24-oyl-CoA + CoA <=> 3-Oxopregnene-20-carboxyl-CoA + Acetyl-CoA (R13471, EC 2.3.1.16). Catalysed by acetyl-CoA acyltransferase: F7984_09675, F7984_10205, F7984_16550.
